Cytoskeleton organisation > nuclear dynamics > nuclear shape determination > regulatory factor (NEAP)
Brachypodium distachyon, MapMan bin assignment (PLAZA 5.0)

Identifier: 20.4.3.3
Parent bin: Cytoskeleton organisation > nuclear dynamics > nuclear shape determination

Genes assigned to this bin (1):
- LOC100841838 (nuclear envelope-associated protein 2)
